Zpz_sc01013.1.g00090.1.am.mk targets (part 11 of 15)
Zoysia pacifica, PlantRegMap

Genes with the motif in their promoter, continued:
Zpz_sc01719.1.g00150.1.sm.mk, Zpz_sc01719.1.g00180.1.sm.mk, Zpz_sc01720.1.g00020.1.am.mkhc, Zpz_sc01720.1.g00030.1.sm.mkhc, Zpz_sc01720.1.g00040.1.sm.mk, Zpz_sc01720.1.g00050.1.sm.mk, Zpz_sc01720.1.g00080.1.sm.mk, Zpz_sc01720.1.g00130.1.sm.mkhc, Zpz_sc01720.1.g00140.1.sm.mkhc, Zpz_sc01720.1.g00150.1.am.mk, Zpz_sc01720.1.g00160.1.am.mk, Zpz_sc01720.1.g00200.1.es.mkhc, Zpz_sc01721.1.g00010.1.sm.mk, Zpz_sc01721.1.g00050.1.am.mk, Zpz_sc01721.1.g00060.1.sm.mkhc, Zpz_sc01721.1.g00080.1.am.mk, Zpz_sc01721.1.g00140.1.sm.mkhc, Zpz_sc01721.1.g00150.1.am.mk, Zpz_sc01721.1.g00170.1.sm.mkhc, Zpz_sc01722.1.g00010.1.am.mkhc, Zpz_sc01722.1.g00040.1.sm.mkhc, Zpz_sc01722.1.g00050.1.am.mkhc, Zpz_sc01723.1.g00050.1.sm.mk, Zpz_sc01723.1.g00090.1.am.mk, Zpz_sc01723.1.g00110.1.am.mkhc,
Zpz_sc01723.1.g00120.1.sm.mk, Zpz_sc01723.1.g00180.1.sm.mkhc, Zpz_sc01724.1.g00080.1.sm.mkhc, Zpz_sc01724.1.g00090.1.am.mk, Zpz_sc01725.1.g00010.1.am.mk, Zpz_sc01725.1.g00030.1.am.mk, Zpz_sc01725.1.g00050.1.sm.mkhc, Zpz_sc01725.1.g00100.1.am.mk, Zpz_sc01727.1.g00040.1.am.mk, Zpz_sc01727.1.g00080.1.sm.mk, Zpz_sc01727.1.g00090.1.am.mk, Zpz_sc01727.1.g00180.1.sm.mk, Zpz_sc01728.1.g00010.1.am.mk, Zpz_sc01728.1.g00040.1.am.mk, Zpz_sc01728.1.g00060.1.am.mk, Zpz_sc01729.1.g00040.1.sm.mkhc, Zpz_sc01729.1.g00060.1.sm.mk, Zpz_sc01729.1.g00120.1.sm.mk, Zpz_sc01730.1.g00100.1.sm.mk, Zpz_sc01731.1.g00030.1.am.mk, Zpz_sc01732.1.g00070.1.am.mk, Zpz_sc01733.1.g00030.1.sm.mkhc, Zpz_sc01733.1.g00040.1.sm.mk, Zpz_sc01733.1.g00110.1.sm.mk, Zpz_sc01733.1.g00120.1.sm.mkhc,
Zpz_sc01733.1.g00190.1.sm.mkhc, Zpz_sc01734.1.g00070.1.sm.mkhc, Zpz_sc01735.1.g00020.1.sm.mkhc, Zpz_sc01735.1.g00030.1.am.mk, Zpz_sc01736.1.g00110.1.sm.mk, Zpz_sc01736.1.g00150.1.sm.mkhc, Zpz_sc01737.1.g00030.1.am.mk, Zpz_sc01737.1.g00050.1.sm.mkhc, Zpz_sc01738.1.g00040.1.sm.mkhc, Zpz_sc01739.1.g00040.1.sm.mkhc, Zpz_sc01739.1.g00090.1.am.mkhc, Zpz_sc01740.1.g00020.1.sm.mk, Zpz_sc01740.1.g00040.1.sm.mk, Zpz_sc01740.1.g00050.1.sm.mk, Zpz_sc01740.1.g00080.1.am.mk, Zpz_sc01740.1.g00110.1.sm.mk, Zpz_sc01740.1.g00130.1.sm.mk, Zpz_sc01741.1.g00050.1.am.mk, Zpz_sc01741.1.g00100.1.sm.mkhc, Zpz_sc01742.1.g00050.1.sm.mk, Zpz_sc01742.1.g00130.1.am.mkhc, Zpz_sc01742.1.g00160.1.am.mk, Zpz_sc01742.1.g00170.1.sm.mk, Zpz_sc01743.1.g00050.1.am.mk, Zpz_sc01745.1.g00050.1.am.mk,
Zpz_sc01745.1.g00120.1.sm.mkhc, Zpz_sc01745.1.g00130.1.sm.mk, Zpz_sc01745.1.g00150.1.am.mkhc, Zpz_sc01745.1.g00160.1.sm.mkhc, Zpz_sc01746.1.g00050.1.am.mk, Zpz_sc01746.1.g00060.1.am.mk, Zpz_sc01746.1.g00080.1.sm.mk, Zpz_sc01746.1.g00120.1.sm.mk, Zpz_sc01747.1.g00050.1.am.mk, Zpz_sc01748.1.g00050.1.sm.mkhc, Zpz_sc01748.1.g00060.1.sm.mkhc, Zpz_sc01748.1.g00180.1.sm.mk, Zpz_sc01749.1.g00060.1.am.mk, Zpz_sc01750.1.g00020.1.sm.mk, Zpz_sc01750.1.g00030.1.sm.mk, Zpz_sc01750.1.g00050.1.am.mk, Zpz_sc01750.1.g00070.1.sm.mkhc, Zpz_sc01750.1.g00090.1.am.mk, Zpz_sc01751.1.g00010.1.sm.mkhc, Zpz_sc01752.1.g00010.1.sm.mk, Zpz_sc01752.1.g00080.1.sm.mk, Zpz_sc01752.1.g00140.1.am.mk, Zpz_sc01752.1.g00150.1.am.mk, Zpz_sc01753.1.g00050.1.sm.mkhc, Zpz_sc01753.1.g00060.1.sm.mk,
Zpz_sc01754.1.g00020.1.am.mk, Zpz_sc01755.1.g00070.1.sm.mkhc, Zpz_sc01755.1.g00080.1.am.mk, Zpz_sc01756.1.g00040.1.am.mk, Zpz_sc01756.1.g00050.1.am.mk, Zpz_sc01756.1.g00070.1.am.mk, Zpz_sc01757.1.g00080.1.sm.mk, Zpz_sc01759.1.g00010.1.sm.mkhc, Zpz_sc01759.1.g00080.1.am.mk, Zpz_sc01760.1.g00030.1.sm.mk, Zpz_sc01760.1.g00100.1.am.mkhc, Zpz_sc01761.1.g00030.1.sm.mk, Zpz_sc01761.1.g00040.1.sm.mk, Zpz_sc01762.1.g00020.1.am.mk, Zpz_sc01762.1.g00080.1.sm.mkhc, Zpz_sc01762.1.g00110.1.sm.mk, Zpz_sc01763.1.g00110.1.am.mkhc, Zpz_sc01766.1.g00010.1.am.mk, Zpz_sc01770.1.g00020.1.sm.mk, Zpz_sc01770.1.g00050.1.sm.mk, Zpz_sc01770.1.g00060.1.sm.mkhc, Zpz_sc01770.1.g00070.1.am.mk, Zpz_sc01770.1.g00100.1.sm.mk, Zpz_sc01770.1.g00110.1.sm.mkhc, Zpz_sc01770.1.g00130.1.sm.mkhc,
Zpz_sc01770.1.g00180.1.am.mkhc, Zpz_sc01771.1.g00040.1.sm.mk, Zpz_sc01771.1.g00050.1.sm.mkhc, Zpz_sc01771.1.g00080.1.sm.mk, Zpz_sc01771.1.g00110.1.sm.mkhc, Zpz_sc01772.1.g00030.1.sm.mk, Zpz_sc01773.1.g00100.1.sm.mk, Zpz_sc01773.1.g00110.1.sm.mk, Zpz_sc01773.1.g00160.1.es.mkhc, Zpz_sc01774.1.g00020.1.sm.mkhc, Zpz_sc01774.1.g00090.1.am.mk, Zpz_sc01775.1.g00050.1.am.mk, Zpz_sc01775.1.g00080.1.am.mkhc, Zpz_sc01776.1.g00020.1.am.mk, Zpz_sc01776.1.g00050.1.sm.mkhc, Zpz_sc01776.1.g00090.1.sm.mk, Zpz_sc01777.1.g00010.1.am.mk, Zpz_sc01777.1.g00040.1.am.mk, Zpz_sc01778.1.g00100.1.sm.mk, Zpz_sc01779.1.g00030.1.am.mk, Zpz_sc01779.1.g00100.1.sm.mk, Zpz_sc01779.1.g00130.1.sm.mk, Zpz_sc01781.1.g00010.1.sm.mk, Zpz_sc01781.1.g00030.1.am.mk, Zpz_sc01781.1.g00050.1.am.mkhc,
Zpz_sc01782.1.g00050.1.sm.mk, Zpz_sc01782.1.g00070.1.am.mk, Zpz_sc01782.1.g00100.1.am.mk, Zpz_sc01782.1.g00140.1.am.mkhc, Zpz_sc01783.1.g00020.1.am.mk, Zpz_sc01783.1.g00070.1.sm.mk, Zpz_sc01783.1.g00080.1.sm.mkhc, Zpz_sc01783.1.g00090.1.sm.mk, Zpz_sc01784.1.g00070.1.sm.mk, Zpz_sc01784.1.g00090.1.sm.mkhc, Zpz_sc01784.1.g00100.1.sm.mkhc, Zpz_sc01785.1.g00070.1.am.mk, Zpz_sc01785.1.g00120.1.sm.mkhc, Zpz_sc01785.1.g00130.1.sm.mkhc, Zpz_sc01788.1.g00060.1.am.mk, Zpz_sc01789.1.g00050.1.sm.mk, Zpz_sc01789.1.g00060.1.sm.mkhc, Zpz_sc01789.1.g00070.1.sm.mkhc, Zpz_sc01789.1.g00090.1.sm.mkhc, Zpz_sc01789.1.g00100.1.sm.mkhc, Zpz_sc01789.1.g00120.1.sm.mk, Zpz_sc01790.1.g00030.1.am.mk, Zpz_sc01790.1.g00040.1.am.mk, Zpz_sc01790.1.g00060.1.am.mk, Zpz_sc01790.1.g00160.1.sm.mkhc,
Zpz_sc01792.1.g00050.1.sm.mk, Zpz_sc01792.1.g00080.1.sm.mk, Zpz_sc01793.1.g00020.1.am.mk, Zpz_sc01793.1.g00030.1.sm.mkhc, Zpz_sc01793.1.g00110.1.am.mk, Zpz_sc01793.1.g00170.1.am.mkhc, Zpz_sc01793.1.g00180.1.am.mk, Zpz_sc01794.1.g00090.1.sm.mk, Zpz_sc01795.1.g00020.1.sm.mk, Zpz_sc01795.1.g00030.1.am.mk, Zpz_sc01795.1.g00050.1.am.mk, Zpz_sc01795.1.g00080.1.am.mk, Zpz_sc01795.1.g00130.1.am.mk, Zpz_sc01795.1.g00160.1.sm.mk, Zpz_sc01795.1.g00180.1.sm.mkhc, Zpz_sc01796.1.g00080.1.sm.mk, Zpz_sc01796.1.g00100.1.sm.mkhc, Zpz_sc01796.1.g00130.1.sm.mkhc, Zpz_sc01796.1.g00140.1.sm.mkhc, Zpz_sc01797.1.g00030.1.am.mk, Zpz_sc01797.1.g00070.1.am.mk, Zpz_sc01799.1.g00030.1.am.mk, Zpz_sc01800.1.g00010.1.sm.mk, Zpz_sc01801.1.g00010.1.sm.mkhc, Zpz_sc01801.1.g00020.1.sm.mk,
Zpz_sc01801.1.g00040.1.sm.mkhc, Zpz_sc01801.1.g00090.1.am.mkhc, Zpz_sc01802.1.g00010.1.sm.mk, Zpz_sc01802.1.g00020.1.sm.mk, Zpz_sc01802.1.g00070.1.am.mkhc, Zpz_sc01803.1.g00150.1.sm.mk, Zpz_sc01803.1.g00160.1.sm.mkhc, Zpz_sc01803.1.g00170.1.am.mk, Zpz_sc01804.1.g00040.1.sm.mkhc, Zpz_sc01804.1.g00050.1.sm.mkhc, Zpz_sc01805.1.g00040.1.sm.mk, Zpz_sc01807.1.g00030.1.am.mk, Zpz_sc01807.1.g00100.1.sm.mkhc, Zpz_sc01807.1.g00150.1.sm.mkhc, Zpz_sc01808.1.g00040.1.es.mkhc, Zpz_sc01808.1.g00070.1.sm.mkhc, Zpz_sc01808.1.g00090.1.sm.mk, Zpz_sc01808.1.g00100.1.sm.mkhc, Zpz_sc01808.1.g00160.1.sm.mkhc, Zpz_sc01809.1.g00010.1.sm.mkhc, Zpz_sc01809.1.g00090.1.am.mk, Zpz_sc01809.1.g00120.1.sm.mkhc, Zpz_sc01809.1.g00150.1.sm.mk, Zpz_sc01810.1.g00050.1.am.mkhc, Zpz_sc01811.1.g00110.1.sm.mk,
Zpz_sc01812.1.g00040.1.am.mkhc, Zpz_sc01812.1.g00060.1.am.mkhc, Zpz_sc01814.1.g00010.1.am.mk, Zpz_sc01814.1.g00090.1.am.mk, Zpz_sc01815.1.g00040.1.am.mk, Zpz_sc01815.1.g00190.1.am.mk, Zpz_sc01816.1.g00010.1.am.mk, Zpz_sc01816.1.g00040.1.sm.mkhc, Zpz_sc01816.1.g00050.1.am.mk, Zpz_sc01818.1.g00010.1.am.mk, Zpz_sc01818.1.g00020.1.am.mk, Zpz_sc01818.1.g00100.1.sm.mkhc, Zpz_sc01818.1.g00110.1.am.mk, Zpz_sc01820.1.g00020.1.sm.mk, Zpz_sc01820.1.g00050.1.sm.mk, Zpz_sc01820.1.g00070.1.sm.mk, Zpz_sc01821.1.g00030.1.sm.mkhc, Zpz_sc01821.1.g00140.1.sm.mkhc, Zpz_sc01821.1.g00180.1.am.mk, Zpz_sc01822.1.g00070.1.sm.mk, Zpz_sc01822.1.g00080.1.sm.mkhc, Zpz_sc01823.1.g00040.1.sm.mkhc, Zpz_sc01824.1.g00070.1.sm.mk, Zpz_sc01824.1.g00100.1.sm.mkhc, Zpz_sc01824.1.g00110.1.sm.mk,
Zpz_sc01824.1.g00120.1.am.mk, Zpz_sc01824.1.g00160.1.am.mk, Zpz_sc01825.1.g00040.1.sm.mkhc, Zpz_sc01825.1.g00060.1.sm.mk, Zpz_sc01825.1.g00080.1.sm.mk, Zpz_sc01825.1.g00090.1.sm.mkhc, Zpz_sc01826.1.g00010.1.sm.mkhc, Zpz_sc01826.1.g00050.1.sm.mkhc, Zpz_sc01826.1.g00060.1.sm.mkhc, Zpz_sc01827.1.g00040.1.am.mk, Zpz_sc01827.1.g00060.1.am.mkhc, Zpz_sc01827.1.g00100.1.am.mk, Zpz_sc01827.1.g00110.1.am.mk, Zpz_sc01827.1.g00120.1.sm.mk, Zpz_sc01827.1.g00130.1.sm.mk, Zpz_sc01828.1.g00060.1.sm.mkhc, Zpz_sc01828.1.g00080.1.am.mk, Zpz_sc01828.1.g00100.1.sm.mk, Zpz_sc01829.1.g00070.1.sm.mkhc, Zpz_sc01830.1.g00010.1.am.mk, Zpz_sc01830.1.g00060.1.am.mk, Zpz_sc01831.1.g00010.1.am.mk, Zpz_sc01831.1.g00060.1.sm.mkhc, Zpz_sc01831.1.g00070.1.sm.mkhc, Zpz_sc01832.1.g00020.1.am.mk,
Zpz_sc01833.1.g00010.1.sm.mk, Zpz_sc01833.1.g00030.1.am.mk, Zpz_sc01834.1.g00100.1.sm.mk, Zpz_sc01838.1.g00040.1.am.mk, Zpz_sc01838.1.g00100.1.sm.mkhc, Zpz_sc01838.1.g00150.1.sm.mk, Zpz_sc01840.1.g00030.1.sm.mkhc, Zpz_sc01840.1.g00040.1.sm.mkhc, Zpz_sc01840.1.g00060.1.am.mk, Zpz_sc01841.1.g00060.1.sm.mkhc, Zpz_sc01841.1.g00070.1.sm.mk, Zpz_sc01841.1.g00080.1.sm.mkhc, Zpz_sc01842.1.g00040.1.sm.mkhc, Zpz_sc01842.1.g00060.1.am.mkhc, Zpz_sc01842.1.g00080.1.sm.mk, Zpz_sc01843.1.g00010.1.am.mk, Zpz_sc01843.1.g00060.1.am.mkhc, Zpz_sc01843.1.g00080.1.am.mk, Zpz_sc01843.1.g00090.1.am.mk, Zpz_sc01843.1.g00100.1.am.mk, Zpz_sc01843.1.g00110.1.am.mk, Zpz_sc01844.1.g00020.1.am.mk, Zpz_sc01844.1.g00030.1.am.mk, Zpz_sc01844.1.g00040.1.am.mkhc, Zpz_sc01845.1.g00050.1.am.mk,
Zpz_sc01846.1.g00030.1.am.mk, Zpz_sc01846.1.g00100.1.am.mk, Zpz_sc01846.1.g00110.1.sm.mk, Zpz_sc01846.1.g00130.1.am.mk, Zpz_sc01846.1.g00150.1.am.mkhc, Zpz_sc01846.1.g00160.1.am.mk, Zpz_sc01846.1.g00190.1.sm.mk, Zpz_sc01847.1.g00100.1.am.mk, Zpz_sc01847.1.g00120.1.sm.mk, Zpz_sc01847.1.g00150.1.am.mk, Zpz_sc01850.1.g00050.1.sm.mk, Zpz_sc01850.1.g00130.1.sm.mkhc, Zpz_sc01852.1.g00040.1.am.mk, Zpz_sc01852.1.g00050.1.am.mkhc, Zpz_sc01852.1.g00070.1.am.mk, Zpz_sc01852.1.g00080.1.sm.mkhc, Zpz_sc01853.1.g00050.1.am.mk, Zpz_sc01853.1.g00090.1.am.mk, Zpz_sc01854.1.g00050.1.sm.mk, Zpz_sc01855.1.g00010.1.am.mk, Zpz_sc01855.1.g00020.1.sm.mkhc, Zpz_sc01855.1.g00030.1.sm.mk, Zpz_sc01855.1.g00040.1.am.mk, Zpz_sc01855.1.g00060.1.sm.mkhc, Zpz_sc01855.1.g00080.1.am.mk,
Zpz_sc01855.1.g00140.1.sm.mk, Zpz_sc01856.1.g00010.1.am.mk, Zpz_sc01856.1.g00040.1.sm.mkhc, Zpz_sc01856.1.g00060.1.am.mk, Zpz_sc01857.1.g00090.1.sm.mkhc, Zpz_sc01857.1.g00100.1.sm.mkhc, Zpz_sc01858.1.g00010.1.am.mk, Zpz_sc01858.1.g00030.1.sm.mkhc, Zpz_sc01858.1.g00090.1.am.mk, Zpz_sc01859.1.g00010.1.sm.mk, Zpz_sc01859.1.g00080.1.sm.mk, Zpz_sc01860.1.g00020.1.sm.mkhc, Zpz_sc01860.1.g00040.1.am.mk, Zpz_sc01860.1.g00070.1.sm.mk, Zpz_sc01860.1.g00090.1.es.mkhc, Zpz_sc01860.1.g00100.1.sm.mkhc, Zpz_sc01860.1.g00130.1.am.mk, Zpz_sc01860.1.g00140.1.am.mk, Zpz_sc01861.1.g00040.1.am.mk, Zpz_sc01861.1.g00090.1.am.mk, Zpz_sc01862.1.g00030.1.sm.mk, Zpz_sc01862.1.g00050.1.sm.mkhc, Zpz_sc01862.1.g00070.1.sm.mkhc, Zpz_sc01862.1.g00170.1.am.mkhc, Zpz_sc01864.1.g00060.1.am.mk,
Zpz_sc01864.1.g00070.1.am.mk, Zpz_sc01864.1.g00100.1.am.mk, Zpz_sc01866.1.g00010.1.sm.mkhc, Zpz_sc01866.1.g00130.1.sm.mkhc, Zpz_sc01869.1.g00030.1.sm.mkhc, Zpz_sc01870.1.g00040.1.sm.mkhc, Zpz_sc01870.1.g00050.1.am.mk, Zpz_sc01870.1.g00080.1.sm.mkhc, Zpz_sc01870.1.g00090.1.sm.mkhc, Zpz_sc01871.1.g00040.1.sm.mk, Zpz_sc01871.1.g00050.1.sm.mkhc, Zpz_sc01871.1.g00060.1.am.mk, Zpz_sc01871.1.g00070.1.sm.mkhc, Zpz_sc01871.1.g00100.1.am.mk, Zpz_sc01871.1.g00110.1.sm.mkhc, Zpz_sc01871.1.g00120.1.sm.mkhc, Zpz_sc01871.1.g00140.1.am.mk, Zpz_sc01871.1.g00160.1.sm.mkhc, Zpz_sc01872.1.g00120.1.am.mkhc, Zpz_sc01876.1.g00060.1.am.mkhc, Zpz_sc01877.1.g00030.1.sm.mkhc, Zpz_sc01877.1.g00050.1.am.mk, Zpz_sc01878.1.g00040.1.am.mk, Zpz_sc01879.1.g00010.1.am.mk, Zpz_sc01879.1.g00020.1.am.mk,
Zpz_sc01879.1.g00130.1.sm.mk, Zpz_sc01879.1.g00140.1.sm.mkhc, Zpz_sc01879.1.g00150.1.sm.mk, Zpz_sc01879.1.g00180.1.sm.mkhc, Zpz_sc01879.1.g00190.1.sm.mkhc, Zpz_sc01879.1.g00210.1.sm.mk, Zpz_sc01880.1.g00020.1.sm.mkhc, Zpz_sc01880.1.g00050.1.am.mk, Zpz_sc01880.1.g00090.1.sm.mk, Zpz_sc01882.1.g00010.1.am.mk, Zpz_sc01882.1.g00050.1.am.mkhc, Zpz_sc01882.1.g00080.1.sm.mkhc, Zpz_sc01882.1.g00090.1.am.mkhc, Zpz_sc01882.1.g00100.1.sm.mkhc, Zpz_sc01882.1.g00110.1.sm.mkhc, Zpz_sc01882.1.g00130.1.sm.mkhc, Zpz_sc01884.1.g00040.1.sm.mk, Zpz_sc01884.1.g00090.1.sm.mkhc, Zpz_sc01884.1.g00160.1.am.mk, Zpz_sc01885.1.g00040.1.sm.mkhc, Zpz_sc01885.1.g00050.1.sm.mkhc, Zpz_sc01885.1.g00090.1.am.mk, Zpz_sc01885.1.g00100.1.am.mk, Zpz_sc01885.1.g00140.1.sm.mkhc, Zpz_sc01886.1.g00030.1.am.mk,
Zpz_sc01886.1.g00120.1.am.mk, Zpz_sc01886.1.g00130.1.sm.mk, Zpz_sc01887.1.g00090.1.sm.mk, Zpz_sc01889.1.g00020.1.sm.mk, Zpz_sc01889.1.g00070.1.sm.mkhc, Zpz_sc01891.1.g00030.1.sm.mk, Zpz_sc01891.1.g00120.1.am.mk, Zpz_sc01892.1.g00030.1.sm.mk, Zpz_sc01893.1.g00110.1.sm.mk, Zpz_sc01893.1.g00140.1.am.mk, Zpz_sc01893.1.g00160.1.am.mk, Zpz_sc01894.1.g00020.1.sm.mk, Zpz_sc01894.1.g00030.1.sm.mk, Zpz_sc01894.1.g00040.1.am.mk, Zpz_sc01894.1.g00050.1.am.mk, Zpz_sc01894.1.g00060.1.am.mk, Zpz_sc01894.1.g00080.1.am.mk, Zpz_sc01894.1.g00100.1.sm.mkhc, Zpz_sc01894.1.g00110.1.am.mk, Zpz_sc01894.1.g00120.1.am.mk, Zpz_sc01894.1.g00130.1.am.mk, Zpz_sc01894.1.g00140.1.am.mk, Zpz_sc01894.1.g00170.1.sm.mkhc, Zpz_sc01895.1.g00020.1.am.mk, Zpz_sc01896.1.g00030.1.sm.mk,
Zpz_sc01897.1.g00020.1.am.mk, Zpz_sc01897.1.g00050.1.sm.mk, Zpz_sc01898.1.g00050.1.am.mk, Zpz_sc01898.1.g00060.1.sm.mk, Zpz_sc01899.1.g00010.1.am.mk, Zpz_sc01899.1.g00070.1.am.mk, Zpz_sc01900.1.g00040.1.am.mk, Zpz_sc01900.1.g00050.1.am.mkhc, Zpz_sc01900.1.g00060.1.am.mkhc, Zpz_sc01900.1.g00090.1.am.mk, Zpz_sc01900.1.g00200.1.sm.mk, Zpz_sc01901.1.g00040.1.sm.mkhc, Zpz_sc01901.1.g00110.1.sm.mkhc, Zpz_sc01902.1.g00010.1.am.mk, Zpz_sc01902.1.g00020.1.sm.mkhc, Zpz_sc01902.1.g00050.1.sm.mkhc, Zpz_sc01902.1.g00060.1.sm.mkhc, Zpz_sc01904.1.g00010.1.sm.mk, Zpz_sc01904.1.g00020.1.am.mkhc, Zpz_sc01906.1.g00070.1.am.mk, Zpz_sc01906.1.g00100.1.am.mk, Zpz_sc01907.1.g00010.1.sm.mkhc, Zpz_sc01908.1.g00070.1.am.mkhc, Zpz_sc01911.1.g00010.1.sm.mk, Zpz_sc01911.1.g00050.1.am.mk,
Zpz_sc01912.1.g00020.1.sm.mk, Zpz_sc01912.1.g00060.1.sm.mkhc, Zpz_sc01912.1.g00080.1.sm.mkhc, Zpz_sc01913.1.g00050.1.sm.mk, Zpz_sc01913.1.g00100.1.am.mk, Zpz_sc01913.1.g00110.1.sm.mkhc, Zpz_sc01913.1.g00120.1.am.mk, Zpz_sc01914.1.g00030.1.sm.mkhc, Zpz_sc01914.1.g00070.1.am.mkhc, Zpz_sc01914.1.g00100.1.sm.mk, Zpz_sc01915.1.g00010.1.sm.mkhc, Zpz_sc01915.1.g00090.1.sm.mkhc, Zpz_sc01915.1.g00130.1.am.mk, Zpz_sc01915.1.g00140.1.am.mk, Zpz_sc01915.1.g00150.1.am.mk, Zpz_sc01916.1.g00030.1.am.mk, Zpz_sc01916.1.g00060.1.sm.mkhc, Zpz_sc01916.1.g00090.1.sm.mk, Zpz_sc01916.1.g00100.1.sm.mkhc, Zpz_sc01916.1.g00110.1.sm.mk, Zpz_sc01916.1.g00140.1.sm.mkhc, Zpz_sc01918.1.g00030.1.sm.mkhc, Zpz_sc01919.1.g00010.1.sm.mkhc, Zpz_sc01919.1.g00070.1.sm.mkhc, Zpz_sc01919.1.g00090.1.am.mk,
Zpz_sc01919.1.g00130.1.am.mk, Zpz_sc01919.1.g00160.1.am.mk, Zpz_sc01919.1.g00180.1.sm.mk, Zpz_sc01919.1.g00190.1.sm.mkhc, Zpz_sc01919.1.g00220.1.am.mk, Zpz_sc01920.1.g00010.1.am.mk, Zpz_sc01921.1.g00080.1.sm.mkhc, Zpz_sc01922.1.g00020.1.sm.mk, Zpz_sc01923.1.g00100.1.am.mk, Zpz_sc01925.1.g00080.1.sm.mkhc, Zpz_sc01926.1.g00050.1.am.mk, Zpz_sc01926.1.g00060.1.am.mk, Zpz_sc01927.1.g00010.1.am.mk, Zpz_sc01927.1.g00100.1.sm.mk, Zpz_sc01928.1.g00010.1.sm.mk, Zpz_sc01928.1.g00040.1.sm.mkhc, Zpz_sc01928.1.g00090.1.am.mk, Zpz_sc01929.1.g00040.1.am.mk, Zpz_sc01930.1.g00120.1.am.mk, Zpz_sc01930.1.g00170.1.sm.mk, Zpz_sc01931.1.g00040.1.sm.mkhc, Zpz_sc01932.1.g00050.1.sm.mk, Zpz_sc01932.1.g00100.1.sm.mkhc, Zpz_sc01932.1.g00160.1.sm.mk, Zpz_sc01935.1.g00010.1.am.mk,
Zpz_sc01935.1.g00020.1.am.mk, Zpz_sc01935.1.g00040.1.sm.mk, Zpz_sc01935.1.g00050.1.am.mk, Zpz_sc01935.1.g00060.1.am.mk, Zpz_sc01936.1.g00030.1.am.mk, Zpz_sc01936.1.g00040.1.sm.mkhc, Zpz_sc01937.1.g00060.1.sm.mk, Zpz_sc01937.1.g00090.1.sm.mk, Zpz_sc01937.1.g00140.1.sm.mkhc, Zpz_sc01937.1.g00150.1.sm.mkhc, Zpz_sc01938.1.g00030.1.am.mk, Zpz_sc01938.1.g00040.1.sm.mk, Zpz_sc01938.1.g00090.1.am.mkhc, Zpz_sc01938.1.g00120.1.am.mk, Zpz_sc01939.1.g00020.1.am.mk, Zpz_sc01939.1.g00030.1.sm.mkhc, Zpz_sc01941.1.g00050.1.am.mk, Zpz_sc01941.1.g00100.1.sm.mk, Zpz_sc01942.1.g00040.1.am.mk, Zpz_sc01942.1.g00130.1.sm.mk, Zpz_sc01942.1.g00140.1.sm.mkhc, Zpz_sc01943.1.g00030.1.sm.mk, Zpz_sc01944.1.g00030.1.sm.mkhc, Zpz_sc01944.1.g00040.1.sm.mk, Zpz_sc01944.1.g00050.1.sm.mkhc,
Zpz_sc01944.1.g00060.1.sm.mk, Zpz_sc01945.1.g00010.1.am.mk, Zpz_sc01945.1.g00020.1.sm.mkhc, Zpz_sc01945.1.g00040.1.sm.mkhc, Zpz_sc01946.1.g00030.1.sm.mk, Zpz_sc01947.1.g00060.1.sm.mkhc, Zpz_sc01947.1.g00070.1.sm.mkhc, Zpz_sc01948.1.g00010.1.sm.mk, Zpz_sc01948.1.g00040.1.sm.mk, Zpz_sc01948.1.g00050.1.sm.mkhc, Zpz_sc01948.1.g00100.1.sm.mkhc, Zpz_sc01948.1.g00120.1.am.mk, Zpz_sc01949.1.g00050.1.am.mkhc, Zpz_sc01949.1.g00090.1.sm.mk, Zpz_sc01951.1.g00030.1.sm.mk, Zpz_sc01951.1.g00040.1.sm.mkhc, Zpz_sc01951.1.g00050.1.am.mk, Zpz_sc01951.1.g00090.1.sm.mk, Zpz_sc01952.1.g00070.1.sm.mkhc, Zpz_sc01952.1.g00140.1.am.mk, Zpz_sc01953.1.g00030.1.sm.mkhc, Zpz_sc01953.1.g00050.1.am.mk, Zpz_sc01954.1.g00010.1.am.mk, Zpz_sc01954.1.g00050.1.sm.mkhc, Zpz_sc01954.1.g00070.1.am.mkhc,
Zpz_sc01954.1.g00090.1.sm.mkhc, Zpz_sc01955.1.g00010.1.am.mk, Zpz_sc01955.1.g00020.1.am.mk, Zpz_sc01956.1.g00070.1.am.mk, Zpz_sc01957.1.g00030.1.sm.mkhc, Zpz_sc01957.1.g00090.1.am.mk, Zpz_sc01957.1.g00100.1.sm.mkhc, Zpz_sc01958.1.g00020.1.am.mk, Zpz_sc01959.1.g00030.1.sm.mkhc, Zpz_sc01959.1.g00100.1.am.mk, Zpz_sc01959.1.g00120.1.am.mk, Zpz_sc01959.1.g00130.1.am.mk, Zpz_sc01960.1.g00010.1.sm.mkhc, Zpz_sc01962.1.g00030.1.am.mkhc, Zpz_sc01962.1.g00080.1.sm.mk, Zpz_sc01962.1.g00110.1.am.mk, Zpz_sc01962.1.g00120.1.am.mk, Zpz_sc01963.1.g00030.1.sm.mk, Zpz_sc01963.1.g00060.1.sm.mkhc, Zpz_sc01963.1.g00150.1.sm.mkhc, Zpz_sc01963.1.g00160.1.sm.mkhc, Zpz_sc01963.1.g00170.1.sm.mk, Zpz_sc01964.1.g00010.1.sm.mkhc, Zpz_sc01964.1.g00020.1.am.mk, Zpz_sc01964.1.g00040.1.sm.mk,
Zpz_sc01964.1.g00050.1.am.mk, Zpz_sc01964.1.g00070.1.am.mk, Zpz_sc01966.1.g00030.1.sm.mk, Zpz_sc01966.1.g00040.1.am.mk, Zpz_sc01966.1.g00050.1.am.mk, Zpz_sc01966.1.g00110.1.am.mk, Zpz_sc01966.1.g00120.1.sm.mkhc, Zpz_sc01966.1.g00140.1.sm.mkhc, Zpz_sc01968.1.g00020.1.am.mkhc, Zpz_sc01969.1.g00040.1.sm.mk, Zpz_sc01969.1.g00080.1.am.mk, Zpz_sc01970.1.g00020.1.am.mkhc, Zpz_sc01970.1.g00030.1.am.mkhc, Zpz_sc01970.1.g00100.1.am.mk, Zpz_sc01970.1.g00110.1.am.mk, Zpz_sc01972.1.g00070.1.am.mk, Zpz_sc01972.1.g00080.1.sm.mk, Zpz_sc01972.1.g00090.1.am.mk, Zpz_sc01975.1.g00070.1.sm.mk, Zpz_sc01975.1.g00080.1.sm.mk, Zpz_sc01976.1.g00020.1.am.mkhc, Zpz_sc01976.1.g00040.1.sm.mkhc, Zpz_sc01976.1.g00070.1.sm.mk, Zpz_sc01976.1.g00080.1.sm.mk, Zpz_sc01976.1.g00090.1.sm.mkhc,
Zpz_sc01976.1.g00120.1.sm.mkhc, Zpz_sc01977.1.g00010.1.am.mk, Zpz_sc01977.1.g00050.1.sm.mk, Zpz_sc01977.1.g00060.1.sm.mkhc, Zpz_sc01977.1.g00080.1.sm.mkhc, Zpz_sc01977.1.g00120.1.sm.mk, Zpz_sc01978.1.g00050.1.sm.mk, Zpz_sc01979.1.g00010.1.sm.mk, Zpz_sc01979.1.g00020.1.am.mk, Zpz_sc01979.1.g00150.1.am.mk, Zpz_sc01981.1.g00010.1.am.mk, Zpz_sc01982.1.g00050.1.sm.mkhc, Zpz_sc01982.1.g00060.1.am.mk, Zpz_sc01982.1.g00100.1.am.mk, Zpz_sc01982.1.g00110.1.sm.mkhc, Zpz_sc01983.1.g00050.1.sm.mk, Zpz_sc01986.1.g00020.1.sm.mk, Zpz_sc01986.1.g00030.1.sm.mkhc, Zpz_sc01986.1.g00070.1.am.mk, Zpz_sc01987.1.g00020.1.sm.mkhc, Zpz_sc01987.1.g00080.1.sm.mk, Zpz_sc01987.1.g00090.1.sm.mkhc, Zpz_sc01988.1.g00050.1.sm.mkhc, Zpz_sc01988.1.g00130.1.sm.mkhc, Zpz_sc01988.1.g00140.1.am.mk,
Zpz_sc01990.1.g00020.1.am.mk, Zpz_sc01990.1.g00050.1.sm.mkhc, Zpz_sc01990.1.g00060.1.sm.mk, Zpz_sc01990.1.g00110.1.sm.mkhc, Zpz_sc01992.1.g00030.1.sm.mkhc, Zpz_sc01993.1.g00050.1.sm.mkhc, Zpz_sc01994.1.g00030.1.am.mk, Zpz_sc01994.1.g00060.1.sm.mk, Zpz_sc01995.1.g00110.1.sm.mkhc, Zpz_sc01996.1.g00040.1.sm.mkhc, Zpz_sc01996.1.g00130.1.am.mk, Zpz_sc01996.1.g00140.1.am.mk, Zpz_sc01998.1.g00060.1.am.mk, Zpz_sc01998.1.g00090.1.am.mk, Zpz_sc01999.1.g00040.1.sm.mkhc, Zpz_sc02000.1.g00020.1.am.mk, Zpz_sc02003.1.g00010.1.am.mk, Zpz_sc02003.1.g00070.1.am.mkhc, Zpz_sc02003.1.g00110.1.sm.mk, Zpz_sc02003.1.g00120.1.sm.mkhc, Zpz_sc02004.1.g00050.1.am.mk, Zpz_sc02006.1.g00030.1.sm.mkhc, Zpz_sc02006.1.g00040.1.am.mkhc, Zpz_sc02006.1.g00140.1.am.mk, Zpz_sc02007.1.g00010.1.sm.mk,
Zpz_sc02007.1.g00040.1.sm.mkhc, Zpz_sc02007.1.g00070.1.sm.mkhc, Zpz_sc02007.1.g00100.1.am.mk, Zpz_sc02008.1.g00030.1.am.mk, Zpz_sc02009.1.g00040.1.am.mk, Zpz_sc02009.1.g00070.1.sm.mkhc, Zpz_sc02009.1.g00080.1.sm.mkhc, Zpz_sc02009.1.g00090.1.sm.mk, Zpz_sc02009.1.g00110.1.sm.mkhc, Zpz_sc02009.1.g00140.1.sm.mk, Zpz_sc02009.1.g00160.1.am.mkhc, Zpz_sc02009.1.g00170.1.sm.mkhc, Zpz_sc02011.1.g00080.1.sm.mk, Zpz_sc02012.1.g00020.1.sm.mkhc, Zpz_sc02012.1.g00070.1.sm.mkhc, Zpz_sc02012.1.g00100.1.am.mk, Zpz_sc02012.1.g00110.1.sm.mkhc, Zpz_sc02012.1.g00150.1.sm.mk, Zpz_sc02012.1.g00170.1.sm.mkhc, Zpz_sc02013.1.g00010.1.sm.mkhc, Zpz_sc02013.1.g00070.1.am.mk, Zpz_sc02013.1.g00080.1.sm.mk, Zpz_sc02013.1.g00140.1.es.mkhc, Zpz_sc02013.1.g00150.1.sm.mkhc, Zpz_sc02013.1.g00160.1.am.mkhc,
Zpz_sc02013.1.g00190.1.sm.mkhc, Zpz_sc02014.1.g00010.1.sm.mk, Zpz_sc02014.1.g00030.1.am.mkhc, Zpz_sc02014.1.g00070.1.sm.mk, Zpz_sc02016.1.g00020.1.sm.mkhc, Zpz_sc02016.1.g00030.1.sm.mk, Zpz_sc02016.1.g00130.1.sm.mkhc, Zpz_sc02016.1.g00180.1.sm.mkhc, Zpz_sc02016.1.g00190.1.sm.mk, Zpz_sc02017.1.g00060.1.sm.mkhc, Zpz_sc02017.1.g00070.1.am.mk, Zpz_sc02018.1.g00030.1.am.mk, Zpz_sc02020.1.g00010.1.sm.mkhc, Zpz_sc02020.1.g00030.1.am.mk, Zpz_sc02020.1.g00040.1.am.mk, Zpz_sc02020.1.g00100.1.am.mkhc, Zpz_sc02020.1.g00130.1.am.mk, Zpz_sc02020.1.g00140.1.am.mk, Zpz_sc02021.1.g00010.1.am.mk, Zpz_sc02021.1.g00050.1.sm.mkhc, Zpz_sc02021.1.g00070.1.sm.mkhc, Zpz_sc02021.1.g00080.1.am.mk, Zpz_sc02021.1.g00100.1.es.mkhc, Zpz_sc02022.1.g00010.1.am.mk, Zpz_sc02022.1.g00020.1.sm.mk,
Zpz_sc02023.1.g00010.1.am.mk, Zpz_sc02023.1.g00070.1.sm.mkhc, Zpz_sc02024.1.g00030.1.am.mk, Zpz_sc02025.1.g00030.1.am.mk, Zpz_sc02025.1.g00060.1.am.mk, Zpz_sc02025.1.g00080.1.sm.mkhc, Zpz_sc02026.1.g00070.1.am.mkhc, Zpz_sc02026.1.g00130.1.sm.mkhc, Zpz_sc02028.1.g00040.1.sm.mk, Zpz_sc02028.1.g00050.1.am.mkhc, Zpz_sc02032.1.g00150.1.am.mkhc, Zpz_sc02032.1.g00170.1.sm.mk, Zpz_sc02032.1.g00180.1.am.mkhc, Zpz_sc02033.1.g00030.1.sm.mk, Zpz_sc02033.1.g00040.1.am.mkhc, Zpz_sc02033.1.g00060.1.am.mk, Zpz_sc02034.1.g00010.1.am.mkhc, Zpz_sc02035.1.g00040.1.am.mk, Zpz_sc02035.1.g00060.1.sm.mkhc, Zpz_sc02036.1.g00050.1.es.mkhc, Zpz_sc02036.1.g00060.1.sm.mkhc, Zpz_sc02036.1.g00070.1.sm.mkhc, Zpz_sc02036.1.g00080.1.sm.mkhc, Zpz_sc02036.1.g00110.1.am.mk, Zpz_sc02036.1.g00120.1.sm.mk,
Zpz_sc02036.1.g00140.1.sm.mk, Zpz_sc02037.1.g00010.1.sm.mk, Zpz_sc02037.1.g00090.1.sm.mk, Zpz_sc02038.1.g00010.1.am.mk, Zpz_sc02040.1.g00050.1.am.mk, Zpz_sc02040.1.g00070.1.sm.mkhc, Zpz_sc02040.1.g00090.1.sm.mk, Zpz_sc02041.1.g00070.1.am.mk, Zpz_sc02041.1.g00090.1.am.mk, Zpz_sc02041.1.g00110.1.am.mk, Zpz_sc02041.1.g00120.1.sm.mk, Zpz_sc02043.1.g00040.1.am.mk, Zpz_sc02044.1.g00100.1.sm.mk, Zpz_sc02044.1.g00110.1.sm.mk, Zpz_sc02044.1.g00130.1.sm.mk, Zpz_sc02045.1.g00140.1.am.mk, Zpz_sc02045.1.g00150.1.sm.mk, Zpz_sc02047.1.g00030.1.sm.mkhc, Zpz_sc02047.1.g00050.1.am.mkhc, Zpz_sc02047.1.g00070.1.sm.mkhc, Zpz_sc02048.1.g00090.1.am.mk, Zpz_sc02048.1.g00100.1.sm.mkhc, Zpz_sc02050.1.g00120.1.am.mk, Zpz_sc02051.1.g00010.1.am.mk, Zpz_sc02051.1.g00020.1.am.mkhc,
Zpz_sc02051.1.g00050.1.sm.mkhc, Zpz_sc02052.1.g00010.1.am.mk, Zpz_sc02052.1.g00020.1.sm.mkhc, Zpz_sc02052.1.g00090.1.sm.mk, Zpz_sc02052.1.g00100.1.am.mk, Zpz_sc02052.1.g00110.1.am.mk, Zpz_sc02054.1.g00040.1.am.mkhc, Zpz_sc02054.1.g00050.1.sm.mk, Zpz_sc02054.1.g00060.1.am.mk, Zpz_sc02054.1.g00100.1.sm.mk, Zpz_sc02055.1.g00020.1.am.mk, Zpz_sc02055.1.g00030.1.am.mk, Zpz_sc02056.1.g00020.1.sm.mkhc, Zpz_sc02056.1.g00040.1.am.mk, Zpz_sc02057.1.g00040.1.sm.mk, Zpz_sc02057.1.g00050.1.sm.mk, Zpz_sc02057.1.g00090.1.sm.mkhc, Zpz_sc02059.1.g00040.1.am.mk, Zpz_sc02059.1.g00070.1.sm.mkhc, Zpz_sc02059.1.g00080.1.am.mk, Zpz_sc02059.1.g00100.1.am.mk, Zpz_sc02060.1.g00030.1.sm.mk, Zpz_sc02060.1.g00060.1.sm.mkhc, Zpz_sc02061.1.g00020.1.am.mkhc, Zpz_sc02061.1.g00030.1.am.mk,
Zpz_sc02062.1.g00030.1.am.mk, Zpz_sc02063.1.g00010.1.sm.mk, Zpz_sc02063.1.g00020.1.am.mk, Zpz_sc02063.1.g00030.1.am.mkhc, Zpz_sc02064.1.g00020.1.am.mk, Zpz_sc02065.1.g00010.1.am.mk, Zpz_sc02065.1.g00020.1.am.mkhc, Zpz_sc02065.1.g00030.1.am.mkhc, Zpz_sc02066.1.g00050.1.sm.mkhc, Zpz_sc02066.1.g00060.1.sm.mk, Zpz_sc02066.1.g00070.1.sm.mkhc, Zpz_sc02067.1.g00070.1.am.mk, Zpz_sc02067.1.g00080.1.sm.mkhc, Zpz_sc02067.1.g00110.1.sm.mkhc, Zpz_sc02069.1.g00140.1.am.mkhc, Zpz_sc02071.1.g00040.1.am.mk, Zpz_sc02071.1.g00050.1.sm.mkhc, Zpz_sc02071.1.g00080.1.am.mkhc, Zpz_sc02071.1.g00090.1.am.mkhc, Zpz_sc02072.1.g00060.1.sm.mkhc, Zpz_sc02072.1.g00090.1.sm.mkhc, Zpz_sc02072.1.g00100.1.sm.mkhc, Zpz_sc02073.1.g00050.1.am.mk, Zpz_sc02073.1.g00060.1.sm.mkhc, Zpz_sc02073.1.g00080.1.sm.mkhc,
Zpz_sc02074.1.g00100.1.sm.mk, Zpz_sc02074.1.g00120.1.sm.mk, Zpz_sc02074.1.g00130.1.am.mk, Zpz_sc02075.1.g00160.1.sm.mk, Zpz_sc02075.1.g00170.1.sm.mkhc, Zpz_sc02075.1.g00180.1.sm.mk, Zpz_sc02076.1.g00040.1.sm.mkhc, Zpz_sc02077.1.g00080.1.sm.mkhc, Zpz_sc02077.1.g00090.1.am.mk, Zpz_sc02077.1.g00130.1.sm.mkhc, Zpz_sc02078.1.g00050.1.sm.mk, Zpz_sc02078.1.g00060.1.sm.mk, Zpz_sc02080.1.g00050.1.am.mk, Zpz_sc02080.1.g00070.1.am.mk, Zpz_sc02080.1.g00080.1.sm.mk, Zpz_sc02080.1.g00090.1.sm.mkhc, Zpz_sc02080.1.g00100.1.am.mk, Zpz_sc02082.1.g00070.1.sm.mk, Zpz_sc02083.1.g00040.1.sm.mk, Zpz_sc02083.1.g00080.1.sm.mkhc, Zpz_sc02084.1.g00040.1.sm.mkhc, Zpz_sc02084.1.g00050.1.am.mk, Zpz_sc02084.1.g00060.1.am.mkhc, Zpz_sc02084.1.g00070.1.am.mkhc, Zpz_sc02084.1.g00130.1.am.mk,
Zpz_sc02086.1.g00030.1.am.mk, Zpz_sc02088.1.g00100.1.sm.mkhc, Zpz_sc02088.1.g00130.1.am.mk, Zpz_sc02088.1.g00150.1.sm.mk, Zpz_sc02089.1.g00080.1.sm.mkhc, Zpz_sc02090.1.g00030.1.sm.mkhc, Zpz_sc02090.1.g00040.1.sm.mkhc, Zpz_sc02091.1.g00010.1.sm.mkhc, Zpz_sc02091.1.g00020.1.am.mk, Zpz_sc02092.1.g00060.1.sm.mkhc, Zpz_sc02092.1.g00160.1.am.mk, Zpz_sc02092.1.g00170.1.sm.mkhc, Zpz_sc02093.1.g00020.1.sm.mkhc, Zpz_sc02093.1.g00030.1.am.mk, Zpz_sc02093.1.g00090.1.sm.mk, Zpz_sc02094.1.g00020.1.sm.mkhc, Zpz_sc02094.1.g00130.1.sm.mkhc, Zpz_sc02095.1.g00020.1.am.mk, Zpz_sc02095.1.g00060.1.es.mkhc, Zpz_sc02095.1.g00080.1.sm.mk, Zpz_sc02095.1.g00140.1.sm.mkhc, Zpz_sc02095.1.g00160.1.am.mk, Zpz_sc02095.1.g00170.1.sm.mk, Zpz_sc02096.1.g00040.1.am.mk, Zpz_sc02097.1.g00020.1.sm.mkhc,
Zpz_sc02098.1.g00020.1.sm.mkhc, Zpz_sc02098.1.g00050.1.am.mkhc, Zpz_sc02098.1.g00080.1.sm.mk, Zpz_sc02099.1.g00070.1.am.mk, Zpz_sc02100.1.g00050.1.sm.mkhc, Zpz_sc02100.1.g00060.1.am.mk, Zpz_sc02100.1.g00080.1.sm.mk, Zpz_sc02102.1.g00060.1.sm.mkhc, Zpz_sc02102.1.g00070.1.sm.mkhc, Zpz_sc02102.1.g00080.1.am.mk, Zpz_sc02102.1.g00100.1.sm.mkhc, Zpz_sc02102.1.g00110.1.am.mk, Zpz_sc02102.1.g00130.1.sm.mk, Zpz_sc02102.1.g00140.1.am.mk, Zpz_sc02104.1.g00030.1.sm.mk, Zpz_sc02106.1.g00120.1.sm.mkhc, Zpz_sc02108.1.g00020.1.sm.mkhc, Zpz_sc02108.1.g00030.1.am.mk, Zpz_sc02109.1.g00030.1.es.mkhc, Zpz_sc02109.1.g00080.1.sm.mkhc, Zpz_sc02109.1.g00100.1.am.mk, Zpz_sc02109.1.g00120.1.sm.mk, Zpz_sc02110.1.g00140.1.am.mk, Zpz_sc02111.1.g00100.1.am.mk, Zpz_sc02112.1.g00010.1.am.mk
